# Pentose and glucuronate interconversions - Lactobacillus crispatus
KEGG pathway lcr00040
Organism: Lactobacillus crispatus (Prokaryotes > Bacteria > Bacilli > Lactobacillus)
Projected from a reference pathway through KEGG orthologs, so not all of it need apply to this organism.
Class: Metabolism > Carbohydrate metabolism

Reactions
  D-Glucose 1-phosphate => UDP-glucose. UTP + D-Glucose 1-phosphate <=> Diphosphate + UDP-glucose (R00289, EC 2.7.7.9). Catalysed by UTP--glucose-1-phosphate uridylyltransferase: galU (LCRIS_00629).
  D-Ribulose 5-phosphate <=> D-Xylulose 5-phosphate (R01529, EC 5.1.3.1). Catalysed by ribulose-phosphate 3-epimerase: rpe1 (LCRIS_01326), rpe2 (LCRIS_01586).
